One subsystem of Pcoprophilum (Penicillium-GEMs), a genome-scale metabolic model of Penicillium coprophilum: 4 reactions and 3 genes.
The model file names no subsystems; reactions are grouped by the subsystem or pathway that their identifiers have in BiGG, VMH, KEGG or MetaCyc, so a group may be only a fragment of its pathway.

- H+ + H2O + AMP => ammonium + IMP in the CCO-CYTOSOL. no name ENZRXN-17047, encoded by PENSP1T00000000740.
- oxygen + H2O + urate => 5-hydroxyisourate + hydrogen peroxide in the CCO-CYTOSOL. no name ENZRXN-3328, encoded by PENSP1T00000001149.
- XMP + H2O => phosphate + xanthosine in the CCO-CYTOSOL. no name ENZRXN66-18857, encoded by PENSP1T00000007145.
- H2O + GMP => phosphate + guanosine in the CCO-CYTOSOL. no name ENZRXN-17019, encoded by PENSP1T00000007145.

Genes: PENSP1T00000000740, PENSP1T00000001149, PENSP1T00000007145

Subsystem: superpathway of purines degradation in plants